A KEGG organism pathway
Organism: Streptomyces roseirectus (Prokaryotes > Bacteria > Actinomycetota > Streptomyces)
Derived from the reference map by orthology, which does not show that the pathway is active here.

[Reactions]
  Cyclohexane-1-carboxylate => Cyclohexane-1-carbonyl-CoA. Cyclohexane-1-carboxylate + CoA + ATP <=> Cyclohexane-1-carbonyl-CoA + AMP + Diphosphate (R05620, EC 6.2.1.-). Catalysed by cyclohexanecarboxylate-CoA ligase: IAG44_07765.
  2-Oxo-2,3-dihydrofuran-5-acetate => 3-Oxoadipate. 2-Oxo-2,3-dihydrofuran-5-acetate + H2O <=> 3-Oxoadipate (R02991, EC 3.1.1.24). Catalysed by 3-oxoadipate enol-lactonase / 4-carboxymuconolactone decarboxylase: pcaC (IAG44_06455), pcaC (IAG44_07690).
  2-Hydroxy-2,4-pentadienoate => 4-Hydroxy-2-oxopentanoate. 2-Hydroxy-2,4-pentadienoate + H2O <=> 4-Hydroxy-2-oxopentanoate (R02601, EC 4.2.1.80). Catalysed by 2-keto-4-pentenoate hydratase: IAG44_01295, IAG44_02030.
  4-Hydroxy-2-oxopentanoate => Acetaldehyde + Pyruvate. Acetaldehyde + Pyruvate <=> 4-Hydroxy-2-oxopentanoate (R00750, EC 4.1.3.39). Catalysed by 4-hydroxy 2-oxovalerate aldolase: IAG44_17905, dmpG (IAG44_01285), IAG44_01910, dmpG (IAG44_02040).
  Acetaldehyde <=> Acetyl-CoA. Acetaldehyde + CoA + NAD+ <=> Acetyl-CoA + NADH + H+ (R00228, EC 1.2.1.10). Catalysed by acetaldehyde dehydrogenase: IAG44_01290, IAG44_02035.
  2-Hydroxymuconate semialdehyde => 2-Hydroxymuconate. 2-Hydroxymuconate semialdehyde + NAD+ + H2O <=> 2-Hydroxymuconate + NADH + H+ (R02762, EC 1.2.1.85). Catalysed by aminomuconate-semialdehyde/2-hydroxymuconate-6-semialdehyde dehydrogenase: IAG44_38980, IAG44_01300.
  2-Hydroxymuconate <=> gamma-Oxalocrotonate (R03966, EC 5.3.2.6). Catalysed by 4-oxalocrotonate tautomerase: IAG44_17890.
  gamma-Oxalocrotonate => 2-Hydroxy-2,4-pentadienoate. gamma-Oxalocrotonate <=> 2-Hydroxy-2,4-pentadienoate + CO2 (R02602, EC 4.1.1.77). Catalysed by 2-oxo-3-hexenedioate decarboxylase: IAG44_01280.
  Benzene-1,2,4-triol => 3-Hydroxy-cis,cis-muconate. Benzene-1,2,4-triol + Oxygen <=> 3-Hydroxy-cis,cis-muconate (R04061, EC 1.13.11.37). Catalysed by hydroxyquinol 1,2-dioxygenase: IAG44_37685.
  2-Maleylacetate => 3-Oxoadipate. 3-Oxoadipate + NAD+ <=> 2-Maleylacetate + NADH + H+ (R02988, EC 1.3.1.32). Catalysed by maleylacetate reductase: IAG44_37680.
  3-Oxoadipyl-CoA => Succinyl-CoA + Acetyl-CoA. Succinyl-CoA + Acetyl-CoA <=> CoA + 3-Oxoadipyl-CoA (R00829, EC 2.3.1.16). Catalysed by acetyl-CoA acyltransferase: IAG44_33970, IAG44_09090.
  2-Maleylacetate => 3-Oxoadipate. 3-Oxoadipate + NADP+ <=> 2-Maleylacetate + NADPH + H+ (R02989, EC 1.3.1.32). Catalysed by maleylacetate reductase: IAG44_37680.
  3,4-Dihydroxybenzoate => 3-Carboxy-cis,cis-muconate. 3,4-Dihydroxybenzoate + Oxygen <=> 3-Carboxy-cis,cis-muconate (R01631, EC 1.13.11.3). Catalysed by protocatechuate 3,4-dioxygenase, alpha subunit: pcaG (IAG44_06445); protocatechuate 3,4-dioxygenase, beta subunit: pcaH (IAG44_06440).
  3-Carboxy-cis,cis-muconate => 2-Carboxy-2,5-dihydro-5-oxofuran-2-acetate. 2-Carboxy-2,5-dihydro-5-oxofuran-2-acetate <=> 3-Carboxy-cis,cis-muconate (R03307, EC 5.5.1.2). Catalysed by 3-carboxy-cis,cis-muconate cycloisomerase: pcaB (IAG44_06450).
  2-Carboxy-2,5-dihydro-5-oxofuran-2-acetate <=> 2-Oxo-2,3-dihydrofuran-5-acetate. 2-Carboxy-2,5-dihydro-5-oxofuran-2-acetate <=> 2-Oxo-2,3-dihydrofuran-5-acetate + CO2 (R03470, EC 4.1.1.44). Catalysed by 4-carboxymuconolactone decarboxylase: IAG44_32610, IAG44_39395, IAG44_01995; 3-oxoadipate enol-lactonase / 4-carboxymuconolactone decarboxylase: pcaC.
  Parapyruvate => Pyruvate. Parapyruvate <=> 2 Pyruvate (R00008, EC 4.1.3.17). Catalysed by 4-hydroxy-4-methyl-2-oxoglutarate aldolase: IAG44_01780.
  4-Hydroxybenzoate <=> 3,4-Dihydroxybenzoate. 4-Hydroxybenzoate + Oxygen + NADPH + H+ <=> 3,4-Dihydroxybenzoate + NADP+ + H2O (R01298, EC 1.14.13.2). Catalysed by p-hydroxybenzoate 3-monooxygenase: IAG44_24585, IAG44_34060, IAG44_07525.
  3-Hydroxypimeloyl-CoA => 3-Oxopimeloyl-CoA. 3-Hydroxypimeloyl-CoA + NAD+ <=> 3-Oxopimeloyl-CoA + NADH + H+ (R05305, EC 1.1.1.35). Catalysed by 3-hydroxyacyl-CoA dehydrogenase / enoyl-CoA hydratase / 3-hydroxybutyryl-CoA epimerase: IAG44_06315; 3-hydroxyacyl-CoA dehydrogenase: IAG44_39480.
  3-Oxopimeloyl-CoA => Glutaryl-CoA. 3-Oxopimeloyl-CoA + CoA <=> Glutaryl-CoA + Acetyl-CoA (R05586, EC 2.3.1.16). Catalysed by acetyl-CoA acyltransferase: IAG44_33970, IAG44_09090.
  Glutaryl-CoA => Crotonoyl-CoA. Glutaryl-CoA + Electron-transferring flavoprotein <=> Crotonoyl-CoA + Reduced electron-transferring flavoprotein + CO2 (R02488, EC 1.3.8.6). Catalysed by glutaryl-CoA dehydrogenase: IAG44_31680.
  Crotonoyl-CoA => (S)-3-Hydroxybutanoyl-CoA. (S)-3-Hydroxybutanoyl-CoA <=> Crotonoyl-CoA + H2O (R03026, EC 4.2.1.17). Catalysed by enoyl-CoA hydratase: IAG44_11860; 3-hydroxyacyl-CoA dehydrogenase / enoyl-CoA hydratase / 3-hydroxybutyryl-CoA epimerase: IAG44_06315.
  (S)-3-Hydroxybutanoyl-CoA => Acetoacetyl-CoA. (S)-3-Hydroxybutanoyl-CoA + NADP+ <=> Acetoacetyl-CoA + NADPH + H+ (R01976, EC 1.1.1.157). Catalysed by 3-hydroxybutyryl-CoA dehydrogenase: IAG44_19845, IAG44_32565, IAG44_35485, IAG44_07395.
  Acetoacetyl-CoA => Acetyl-CoA. 2 Acetyl-CoA <=> CoA + Acetoacetyl-CoA (R00238, EC 2.3.1.16, 2.3.1.9). Catalysed by acetyl-CoA C-acetyltransferase: IAG44_16715, IAG44_24610, IAG44_28490, IAG44_30100, IAG44_02835, IAG44_06320, IAG44_12185; acetyl-CoA acyltransferase: IAG44_33970, IAG44_09090.
  2,3-Dihydroxybenzoate => Catechol. 2,3-Dihydroxybenzoate <=> Catechol + CO2 (R00821, EC 4.1.1.46). Catalysed by 2,3-dihydroxybenzoate decarboxylase: IAG44_40810.
  3-Hydroxybenzoate => 2,5-Dihydroxybenzoate. 3-Hydroxybenzoate + Oxygen + NADH + H+ <=> 2,5-Dihydroxybenzoate + NAD+ + H2O (R02589, EC 1.14.13.24). Catalysed by 3-hydroxybenzoate 6-monooxygenase: IAG44_34530.
  2-Pyrone-4,6-dicarboxylate => (1E)-4-Oxobut-1-ene-1,2,4-tricarboxylate. 2-Pyrone-4,6-dicarboxylate + H2O <=> (1E)-4-Oxobut-1-ene-1,2,4-tricarboxylate (R04277, EC 3.1.1.57). Catalysed by 2-pyrone-4,6-dicarboxylate lactonase: IAG44_39510.
  4-Carboxy-4-hydroxy-2-oxoadipate <=> Oxaloacetate + Pyruvate (R00350, EC 4.1.3.17). Catalysed by 4-hydroxy-4-methyl-2-oxoglutarate aldolase: IAG44_01780.

The pathway described above: Benzoate degradation - Streptomyces roseirectus
KEGG pathway sroi00362
Class: Metabolism > Xenobiotics biodegradation and metabolism
